L-arginine biosynthesis in Ruegeria conchae

Class: Amino-acid biosynthesis. Proteins placed by automatic annotation (unreviewed entries).

Sub-pathway: N(2)-acetyl-L-ornithine from L-glutamate
Step 1 of 4: amino-acid N-acetyltransferase (EC 2.3.1.1); glutamate N-acetyltransferase (EC 2.3.1.35). Genes: argJ (CLV75_3080, A0A497Z5N2)
  L-glutamate + acetyl-CoA = N-acetyl-L-glutamate + CoA + H(+) [RHEA:24292]
  N(2)-acetyl-L-ornithine + L-glutamate = N-acetyl-L-glutamate + L-ornithine [RHEA:15349]
Step 2 of 4: acetylglutamate kinase (EC 2.7.2.8). Genes: argB (CLV75_1505, A0A497ZLB2)
  N-acetyl-L-glutamate + ATP = N-acetyl-L-glutamyl 5-phosphate + ADP [RHEA:14629]
Step 3 of 4: N-acetyl-gamma-glutamyl-phosphate reductase (EC 1.2.1.38). Genes: argC (CLV75_0469, A0A498A3T8)
  N-acetyl-L-glutamate 5-semialdehyde + phosphate + NADP(+) = N-acetyl-L-glutamyl 5-phosphate + NADPH + H(+) [RHEA:21588]
Step 4 of 4: acetylornithine transaminase (EC 2.6.1.11). Genes: argD (CLV75_1372, A0A497ZSQ8)
  N(2)-acetyl-L-ornithine + 2-oxoglutarate = N-acetyl-L-glutamate 5-semialdehyde + L-glutamate [RHEA:18049]

Sub-pathway: carbamoyl phosphate from bicarbonate
Step 1 of 1: carbamoyl-phosphate synthase (glutamine-hydrolyzing) (EC 6.3.5.5). Genes: carA (CLV75_0212, A0A497ZXA0)
  hydrogencarbonate + L-glutamine + 2 ATP + H2O = carbamoyl phosphate + L-glutamate + 2 ADP + phosphate + 2 H(+) [RHEA:18633]
  L-glutamine + H2O = L-glutamate + NH4(+) [RHEA:15889]
Step 1 of 1: carbamoyl-phosphate synthase (glutamine-hydrolyzing) (EC 6.3.5.5); carbamoyl-phosphate synthase (ammonia) (EC 6.3.4.16). Genes: carB (CLV75_1271, A0A497ZSF8)
  hydrogencarbonate + L-glutamine + 2 ATP + H2O = carbamoyl phosphate + L-glutamate + 2 ADP + phosphate + 2 H(+) [RHEA:18633]
  hydrogencarbonate + NH4(+) + 2 ATP = carbamoyl phosphate + 2 ADP + phosphate + 2 H(+) [RHEA:18029]

Sub-pathway: L-arginine from L-ornithine and carbamoyl phosphate
Step 2 of 3: argininosuccinate synthase (EC 6.3.4.5). Genes: argG (CLV75_3050, A0A497Z5K1)
  L-citrulline + L-aspartate + ATP = 2-(N(omega)-L-arginino)succinate + AMP + diphosphate + H(+) [RHEA:10932]
Step 3 of 3: argininosuccinate lyase (EC 4.3.2.1). Genes: argH (CLV75_3267, A0A497Z849)
  2-(N(omega)-L-arginino)succinate = fumarate + L-arginine [RHEA:24020]
